One subsystem of AGORA2 Vibrio harveyi 1DA3, a genome-scale metabolic model of Vibrio harveyi 1DA3, version 2.01: 23 reactions and 25 genes.

1. O-Acetyl-L-homoserine acetate-lyase, EC 2.5.1.49
   O-Acetyl-L-homoserine + Reduced thioredoxin + thiosulfate(2-) <=> Acetate + H+ + L-homocysteine + Sulfite + Oxidized thioredoxin  (cytosol)
   Genes: Vibrio_harveyi_1DA3__.RAST.CDS.2173 or Vibrio_harveyi_1DA3__.RAST.CDS.958

2. cysteine synthase (Thiosulfate), EC 2.5.1.47
   O-Acetyl-L-serine + Reduced thioredoxin + thiosulfate(2-) <=> Acetate + L-cysteine + H+ + Sulfite + Oxidized thioredoxin  (cytosol)
   Genes: Vibrio_harveyi_1DA3__.RAST.CDS.4169

3. Cysteine Desulfhydrase, EC 4.4.1.1
   L-cysteine + H2O => Hydrogen sulfide + Ammonium + Pyruvate  (cytosol)
   Genes: Vibrio_harveyi_1DA3__.RAST.CDS.1081 or Vibrio_harveyi_1DA3__.RAST.CDS.3954 or Vibrio_harveyi_1DA3__.RAST.CDS.48

4. O-acetylhomoserine (thiol)-lyase, EC 2.5.1.49
   O-Acetyl-L-homoserine + Hydrogen sulfide => Acetate + H+ + L-homocysteine  (cytosol)
   Genes: Vibrio_harveyi_1DA3__.RAST.CDS.958 or Vibrio_harveyi_1DA3__.RAST.CDS.2173

5. homocysteine S-methyltransferase, EC 2.1.1.10
   S-Adenosyl-L-methionine + L-homocysteine => S-Adenosyl-L-homocysteine + H+ + L-methionine  (cytosol)
   Genes: Vibrio_harveyi_1DA3__.RAST.CDS.1209

6. Methyltransferase, EC 2.1.1.-
   5 Methyltetrahydropteroyltri L glutamate + S-Adenosyl-L-homocysteine + H+ <=> S-Adenosyl-L-methionine + Tetrahydropteroyltri L glutamate  (cytosol)
   Genes: Vibrio_harveyi_1DA3__.RAST.CDS.401 or Vibrio_harveyi_1DA3__.RAST.CDS.5081

7. S-adenosylhomocysteine nucleosidase reversible, EC 3.2.2.9
   S-Adenosyl-L-homocysteine + H2O <=> Adenine + S-Ribosyl-L-homocysteine  (cytosol)
   Genes: (Vibrio_harveyi_1DA3__.RAST.CDS.4818 or Vibrio_harveyi_1DA3__.RAST.CDS.4518) and (Vibrio_harveyi_1DA3__.RAST.CDS.4818 or Vibrio_harveyi_1DA3__.RAST.CDS.4518)

8. S-ribosylhomocysteine cleavage enzyme, EC 4.4.1.21
   S-Ribosyl-L-homocysteine => 4,5-dihydroxy-2,3-pentanedione + L-homocysteine  (cytosol)
   Genes: Vibrio_harveyi_1DA3__.RAST.CDS.3409

9. Homocysteine Methyltransferase, EC 2.1.1.10
   L-homocysteine + S-Methyl-L-methionine => H+ + 2 L-methionine  (cytosol)
   Genes: Vibrio_harveyi_1DA3__.RAST.CDS.1209

10. Methionine Adenosyltransferase, EC 2.5.1.6
   ATP + H2O + L-methionine => S-Adenosyl-L-methionine + phosphate + Diphosphate  (cytosol)
   Genes: Vibrio_harveyi_1DA3__.RAST.CDS.4309

11. L-methionine-S-oxide reductase, reversible, EC 1.8.4.13, 1.8.4.14
   L-Methionine Sulfoxide + Reduced thioredoxin <=> H2O + L-methionine + Oxidized thioredoxin  (cytosol)
   Genes: Vibrio_harveyi_1DA3__.RAST.CDS.3243 or Vibrio_harveyi_1DA3__.RAST.CDS.4408 or Vibrio_harveyi_1DA3__.RAST.CDS.3745

12. 5-MethyltetrahydrofolateL-homocysteine S-methyltransferase, EC 2.1.1.13
   5-Methyltetrahydrofolate + L-homocysteine <=> H+ + L-methionine + 5,6,7,8-Tetrahydrofolate  (cytosol)
   Genes: Vibrio_harveyi_1DA3__.RAST.CDS.3313

13. 5 methyltetrahydropteroyltriglutamate homocysteine S methyltransferase, EC 2.1.1.14
   5 Methyltetrahydropteroyltri L glutamate + L-homocysteine => L-methionine + Tetrahydropteroyltri L glutamate  (cytosol)
   Genes: Vibrio_harveyi_1DA3__.RAST.CDS.401 or Vibrio_harveyi_1DA3__.RAST.CDS.5081

14. cysteine synthase, EC 2.5.1.47
   O-Acetyl-L-serine + Hydrogen sulfide => Acetate + L-cysteine + H+  (cytosol)
   Genes: Vibrio_harveyi_1DA3__.RAST.CDS.4169

15. O-Acetyl-L-homoserine succinate-lyase (adding cysteine), EC 2.5.1.48
   O-Acetyl-L-homoserine + L-cysteine => Acetate + L-cystathionine + H+  (cytosol)
   Genes: Vibrio_harveyi_1DA3__.RAST.CDS.3181

16. cystathionine b-lyase, EC 4.4.1.8
   L-cystathionine + H2O => L-homocysteine + Ammonium + Pyruvate  (cytosol)
   Genes: Vibrio_harveyi_1DA3__.RAST.CDS.3954 or Vibrio_harveyi_1DA3__.RAST.CDS.48 or Vibrio_harveyi_1DA3__.RAST.CDS.1081

17. O-succinylhomoserine lyase reversible, EC 4.2.99.9
   L-cysteine + O-Succinyl-L-homoserine <=> L-cystathionine + H+ + Succinate  (cytosol)
   Genes: Vibrio_harveyi_1DA3__.RAST.CDS.3181

18. O-succinylhomoserine lyase (H2S), irreversible, EC 4.2.99.9
   Hydrogen sulfide + O-Succinyl-L-homoserine => H+ + L-homocysteine + Succinate  (cytosol)
   Genes: Vibrio_harveyi_1DA3__.RAST.CDS.2173

19. homoserine O-succinyltransferase, EC 2.3.1.46
   L-homoserine + Succinyl-CoA => CoA + O-Succinyl-L-homoserine  (cytosol)
   Genes: Vibrio_harveyi_1DA3__.RAST.CDS.746

20. O-succinylhomoserine lyase (elimination)
   H2O + O-Succinyl-L-homoserine => 2-Oxobutanoate + H+ + Ammonium + Succinate  (cytosol)
   Genes: Vibrio_harveyi_1DA3__.RAST.CDS.3181

21. RE3009C
   Phosphoadenosine phosphosulfate + Reduced thioredoxin => 2 H+ + adenosine 3,5-bismonophosphate(4-) + Sulfite + Oxidized thioredoxin  (cytosol)
   Genes: unknown gene and Vibrio_harveyi_1DA3__.RAST.CDS.3226

22. Serine acetyltransferase (EC 2.3.1.30)
   Acetyl-CoA + L-serine => O-Acetyl-L-serine + CoA  (cytosol)
   Genes: Vibrio_harveyi_1DA3__.RAST.CDS.2081

23. L-Serine Ammonia-Lyase Ec:4.3.1.17
   L-serine => Ammonium + Pyruvate  (cytosol)
   Genes: (Vibrio_harveyi_1DA3__.RAST.CDS.253 or Vibrio_harveyi_1DA3__.RAST.CDS.23 or Vibrio_harveyi_1DA3__.RAST.CDS.2894 or Vibrio_harveyi_1DA3__.RAST.CDS.237) and (Vibrio_harveyi_1DA3__.RAST.CDS.2894 or Vibrio_harveyi_1DA3__.RAST.CDS.237 or Vibrio_harveyi_1DA3__.RAST.CDS.253 or Vibrio_harveyi_1DA3__.RAST.CDS.23)

Subsystem: Methionine and cysteine metabolism